DISP1
Organism: Homo sapiens

Predicted complexes listed under this subunit:
1. RNF133, DISP1 [hu.MAP3]
2. PEA15, RNF133, DISP1 [hu.MAP3]